L-proline biosynthesis in Gelatoporia subvermispora B

Class: Amino-acid biosynthesis. Proteins placed by automatic annotation (unreviewed entries).

Sub-pathway: L-glutamate 5-semialdehyde from L-glutamate
Step 2 of 2: glutamate-5-semialdehyde dehydrogenase (EC 1.2.1.41). Genes: CERSUDRAFT_112557 (M2RJ29)
  L-glutamate 5-semialdehyde + phosphate + NADP(+) = L-glutamyl 5-phosphate + NADPH + H(+) [RHEA:19541]

Sub-pathway: L-glutamate 5-semialdehyde from L-ornithine
Step 1 of 1: ornithine aminotransferase (EC 2.6.1.13). Genes: CERSUDRAFT_120246 (M2Q259)
  a 2-oxocarboxylate + L-ornithine = L-glutamate 5-semialdehyde + an L-alpha-amino acid [RHEA:13877]

Sub-pathway: L-proline from L-glutamate 5-semialdehyde
Step 1 of 1: pyrroline-5-carboxylate reductase (EC 1.5.1.2). Genes: CERSUDRAFT_113553 (M2RIV6)
  L-proline + NADP(+) = (S)-1-pyrroline-5-carboxylate + NADPH + 2 H(+) [RHEA:14109]
